Myo-inositol biosynthesis in Trichuris suis

Class: Polyol metabolism. Proteins placed by automatic annotation (unreviewed entries).

Sub-pathway: myo-inositol from D-glucose 6-phosphate
Step 2 of 2: inositol-phosphate phosphatase (EC 3.1.3.25). Genes: M513_01747 (A0A085NT30)
  a myo-inositol phosphate + H2O = myo-inositol + phosphate [RHEA:24056]
